A KEGG organism pathway
Organism: Arcobacter nitrofigilis (Prokaryotes > Bacteria > Campylobacterota > Arcobacter)
Projected from a reference pathway through KEGG orthologs, so not all of it need apply to this organism.

Reactions:
5-Oxopentanoate <=> Glutarate. 5-Oxopentanoate + NAD+ + H2O <=> Glutarate + NADH + H+ (R02401, EC 1.2.1.20). Catalysed by succinate-semialdehyde dehydrogenase / glutarate-semialdehyde dehydrogenase: Arnit_1222.
(S)-2-Hydroxyglutarate => 2-Oxoglutarate. (S)-2-Hydroxyglutarate + Quinone <=> 2-Oxoglutarate + Hydroquinone (R12217, EC 1.1.5.13). Catalysed by (S)-2-hydroxyglutarate dehydrogenase: Arnit_1212.
Crotonoyl-CoA => (S)-3-Hydroxybutanoyl-CoA. (S)-3-Hydroxybutanoyl-CoA <=> Crotonoyl-CoA + H2O (R03026, EC 4.2.1.17). Catalysed by 3-hydroxyacyl-CoA dehydrogenase / enoyl-CoA hydratase / 3-hydroxybutyryl-CoA epimerase: Arnit_1347.
(S)-3-Hydroxybutanoyl-CoA <=> Acetoacetyl-CoA. (S)-3-Hydroxybutanoyl-CoA + NAD+ <=> Acetoacetyl-CoA + NADH + H+ (R01975, EC 1.1.1.35). Catalysed by 3-hydroxyacyl-CoA dehydrogenase / enoyl-CoA hydratase / 3-hydroxybutyryl-CoA epimerase: Arnit_1347.
Enzyme N6-(dihydrolipoyl)lysine => Enzyme N6-(lipoyl)lysine. Enzyme N6-(dihydrolipoyl)lysine + NAD+ <=> Enzyme N6-(lipoyl)lysine + NADH + H+ (R07618, EC 1.8.1.4). Catalysed by dihydrolipoyl dehydrogenase: Arnit_2606.

The pathway described above: Lysine degradation - Arcobacter nitrofigilis
KEGG pathway ant00310
Class: Metabolism > Amino acid metabolism
